# ABC transporters - Christiangramia fulva
KEGG pathway grs02010
Organism: Christiangramia fulva (Prokaryotes > Bacteria > Bacteroidota > Christiangramia)
The steps and any description are KEGG's general ones. This genome's genes are matched to them by orthology.
Class: Environmental Information Processing > Membrane transport

[Interactions and regulation (reference wiring, genes placed by orthology)]
Lipopolysaccharide is linked to the complex of C7S20_00360 [wzt] + C7S20_00365 [wzm] (relation type not given).
Molybdate is linked to C7S20_09110 [modF] (relation type not given).
Lipoprotein is linked to the complex of C7S20_10050 [lolD]/C7S20_14900 [lolD] + C7S20_10045 [lolC_E_F]/C7S20_05765 [lolC_E_F]/C7S20_10965 [lolC_E_F] (relation type not given).
Lipopolysaccharide is linked to the complex of lptB + C7S20_00755 [lptG] + C7S20_18160 [lptF] (relation type not given).
Phospholipid is linked to the complex of C7S20_02305 [mlaF]/C7S20_13745 [mlaF] + C7S20_02300 [mlaE]/C7S20_13740 [mlaE] + C7S20_13750 [mlaD]/C7S20_14615 [mlaD] (relation type not given).

[Genes]
C7S20_09110: ABC transporter [K05776]
C7S20_13750: MCE family protein [K02067]
C7S20_14615: MCE family protein [K02067]
C7S20_02300: ABC transporter permease [K02066]
C7S20_13740: ABC transporter permease [K02066]
C7S20_02305: ABC transporter ATP-binding protein [K02065]
C7S20_13745: ABC transporter ATP-binding protein [K02065]
C7S20_00365: polysialic acid transporter [K09690]
C7S20_00360: ABC transporter ATP-binding protein [K09691; EC 7.5.2.14]
C7S20_10045: ABC transporter [K09808]
C7S20_05765: ABC transporter permease [K09808]
C7S20_10965: transmembrane permease [K09808]
C7S20_10050: ATP-binding protein [K09810; EC 7.6.2.-]
C7S20_14900: lipoprotein-releasing system ATP-binding protein LolD [K09810; EC 7.6.2.-]
C7S20_18160: permease [K07091]
C7S20_00755: hypothetical protein [K11720]
lptB (C7S20_00125): LPS export ABC transporter ATP-binding protein [K06861; EC 7.5.2.5]
C7S20_03345: ABC transporter permease [K19341]
C7S20_03340: copper ABC transporter ATP-binding protein [K19340]
C7S20_06960: cell division protein FtsX [K09811]
C7S20_01095: phosphonate ABC transporter ATP-binding protein [K09812]
C7S20_16195: antibiotic ABC transporter ATP-binding protein [K11085; EC 7.5.2.6]
C7S20_01025: ABC transporter [K18889]
C7S20_09960: antibiotic ABC transporter ATP-binding protein [K18890]
